A KEGG organism pathway
Organism: Halophilic archaeon (Prokaryotes > Archaea > Methanobacteriota > unclassified Halobacteriales)
The steps and any description are KEGG's general ones. This genome's genes are matched to them by orthology.

Reaction sequence 1
Step 1: D-Glucose 1-phosphate => dTDP-glucose. dTTP + D-Glucose 1-phosphate <=> Diphosphate + dTDP-glucose (R02328, EC 2.7.7.24). Catalysed by glucose-1-phosphate thymidylyltransferase: Halar_0604, Halar_1326, Halar_1613, Halar_2203, Halar_2213; UDP-N-acetylglucosamine diphosphorylase / glucose-1-phosphate thymidylyltransferase / UDP-N-acetylgalactosamine diphosphorylase / glucosamine-1-phosphate N-acetyltransferase / galactosamine-1-phosphate N-acetyltransferase: Halar_2341.
Step 2: dTDP-glucose => dTDP-4-oxo-6-deoxy-D-glucose. dTDP-glucose <=> dTDP-4-oxo-6-deoxy-D-glucose + H2O (R06513, EC 4.2.1.46). Catalysed by dTDP-glucose 4,6-dehydratase: Halar_0607.
Step 3: dTDP-4-oxo-6-deoxy-D-glucose <=> dTDP-4-dehydro-beta-L-rhamnose (R06514, EC 5.1.3.13). Catalysed by dTDP-4-dehydrorhamnose 3,5-epimerase: Halar_0603.
Step 4: dTDP-4-dehydro-beta-L-rhamnose => dTDP-L-rhamnose. dTDP-L-rhamnose + NADP+ <=> dTDP-4-dehydro-beta-L-rhamnose + NADPH + H+ (R02777, EC 1.1.1.133). Catalysed by dTDP-4-dehydrorhamnose reductase: Halar_0606.

Reaction sequence 2
Step 1: UDP-N-acetyl-alpha-D-glucosamine <=> UDP-N-acetyl-D-mannosamine (R00420, EC 5.1.3.14). Catalysed by UDP-N-acetylglucosamine 2-epimerase (non-hydrolysing): Halar_2543.
Step 2: UDP-N-acetyl-D-mannosamine => UDP-N-acetyl-D-mannosaminouronate. UDP-N-acetyl-D-mannosamine + 2 NAD+ + H2O <=> UDP-N-acetyl-D-mannosaminouronate + 2 NADH + 2 H+ (R03317, EC 1.1.1.336). Catalysed by UDP-N-acetyl-D-mannosaminuronic acid dehydrogenase: Halar_2542.

Further reactions
- UDP-glucose => UDP-glucuronate. UDP-glucose + H2O + 2 NAD+ <=> UDP-glucuronate + 2 NADH + 2 H+ (R00286, EC 1.1.1.22). Catalysed by UDPglucose 6-dehydrogenase: Halar_0568.
- D-Mannose 1-phosphate <=> GDP-mannose. GTP + D-Mannose 1-phosphate <=> Diphosphate + GDP-mannose (R00885, EC 2.7.7.13). Catalysed by mannose-1-phosphate guanylyltransferase: Halar_3459.
- N-Acetyl-alpha-D-glucosamine 1-phosphate => UDP-N-acetyl-alpha-D-glucosamine. UTP + N-Acetyl-alpha-D-glucosamine 1-phosphate <=> Diphosphate + UDP-N-acetyl-alpha-D-glucosamine (R00416, EC 2.7.7.23). Catalysed by UDP-N-acetylglucosamine diphosphorylase / glucose-1-phosphate thymidylyltransferase / UDP-N-acetylgalactosamine diphosphorylase / glucosamine-1-phosphate N-acetyltransferase / galactosamine-1-phosphate N-acetyltransferase: Halar_2341.

The pathway described above: O-Antigen nucleotide sugar biosynthesis - Halophilic archaeon
KEGG pathway hah00541
Class: Metabolism > Glycan biosynthesis and metabolism

Modules complete in this genome
- dTDP-L-Rha biosynthesis, Glc-1P => dTDP-L-Rha (M00793)
- UDP-ManNAcA biosynthesis, UDP-GlcNAc => UDP-ManNAcA (M01014)
